2834112.3 (emmamglass/ProbioticsAndWomensHealth): Drug metabolism - other enzymes
Organism: Bacteroides propionicigenes
9 reactions and 12 genes.
The model file names no subsystems; reactions are grouped by the subsystem or pathway that their identifiers have in BiGG, VMH, KEGG or MetaCyc, so a group may be only a fragment of its pathway.
Gene identifiers with a prefix, such as paeu:BN889_05176, appear to be sequence matches in KEGG and can belong to other species.

1. 6-Methylthiopurine 5'-Monophosphate Ribonucleotide:Diphosphate Phospho-D-Ribosyltransferase, EC 2.4.2.8
   6-Methylmercaptopurine + PRPP ⇌ 6-Methylthioinosine-5'-monophosphate + PPi + H+  (cytosol)
   Genes: paeu:BN889_05176 or bun:Bun01g_16810

2. 6-Thioinosine 5'-Monophosphate:Diphosphate Phospho-D-Ribosyltransferase, EC 2.4.2.8
   Mercaptopurine + PRPP ⇌ 6-Thioinosine 5'-monophosphate + PPi + H+  (cytosol)
   Genes: paeu:BN889_05176 or bun:Bun01g_16810

3. 6-thioinosine 5'-monophosphate:NAD+ oxidoreductase, EC 1.1.1.205
   6-Thioinosine 5'-monophosphate + H2O + NAD ⇌ 6-Thioxanthine 5'-monophosphate + NADH + H+  (cytosol)
   Genes: gvg:HMPREF0421_20943 or bhl:Bache_0193 or mig:Metig_1011 or moi:MOVS_07315

4. 6-Thioxanthine 5'-Monophosphate:L-Glutamine Amido-Ligase (Amp-Forming), EC 6.3.5.2
   H2O + ATP + L-Glutamine + 6-Thioxanthine 5'-monophosphate ⇌ 6-Thioguanosine monophosphate + PPi + AMP + L-Glutamate + 3 H+  (cytosol)
   Genes: bcel:BcellWH2_04209

5. 6-Thioguanosine Monophosphate:Diphosphate Phospho-D-Ribosyltransferase, EC 2.4.2.8
   Thioguanine + PRPP ⇌ 6-Thioguanosine monophosphate + PPi + H+  (cytosol)
   Genes: paeu:BN889_05176 or bun:Bun01g_16810

6. 5-fluorouridine:phosphate alpha-D-ribosyltransferase, EC 2.4.2.3
   5-FU + Ribose 1-phosphate → 5-Fluorouridine + Phosphate  (cytosol)
   Genes: bhl:Bache_1651

7. ATP:5-fluorouridine 5'-phosphotransferase, EC 2.7.1.48
   5-Fluorouridine + ATP ⇌ 5-Fluorouridine monophosphate + ADP + H+  (cytosol)
   Genes: bhl:Bache_0960 or bis:DXK01_020135

8. 5'-deoxy-5-fluorocytidine aminohydrolase, EC 3.5.4.5
   5'-Deoxy-5-fluorocytidine + H2O + H+ ⇌ Doxifluridine + NH3  (cytosol)
   Genes: bun:Bun01g_30310

9. ATP:5-fluorodeoxyuridine 5'-phosphotransferase, EC 2.7.1.21
   Floxuridine + ATP ⇌ 5-Fluorodeoxyuridine monophosphate + ADP + H+  (cytosol)
   Genes: bhf:C3V43_11390